Methionine Metabolism in Buchnera aphidicola str Bp Baizongia pistaciae
Subsystem of EMBL GEMs Buchnera aphidicola str Bp Baizongia pistaciae, a genome-scale metabolic model of Buchnera aphidicola str Bp Baizongia pistaciae. It holds 6 reactions and 1 gene.
The model file names no subsystems; reactions are grouped by the subsystem or pathway that their identifiers have in BiGG, VMH, KEGG or MetaCyc, so a group may be only a fragment of its pathway.

1. Adenosylhomocysteinase, EC 3.3.1.1
   S-Adenosyl-L-homocysteine + H2O ⇌ Adenosine + L-Homocysteine  (cytosol)

2. Methionine synthase, EC 2.1.1.13
   5-Methyltetrahydrofolate + L-Homocysteine → H+ + L-Methionine + 5,6,7,8-Tetrahydrofolate  (cytosol)
   Genes: WP_044010445.1

3. Methionine adenosyltransferase, EC 2.5.1.6
   ATP + H2O + L-Methionine → S-Adenosyl-L-methionine + Phosphate + Diphosphate  (cytosol)

4. METS, EC 2.1.1.13
   5-Methyltetrahydrofolate + L-Homocysteine → L-Methionine + 5,6,7,8-Tetrahydrofolate  (cytosol)
   Genes: WP_044010445.1

5. Homoserine O trans acetylase, EC 2.3.1.31
   Acetyl-CoA + L-Homoserine ⇌ CoA + O Acetyl L homoserine  (cytosol)

6. O acetylhomoserine  thiol  lyase, EC 2.5.1.49
   Hydrogen sulfide + O Acetyl L homoserine → Acetate + H+ + L-Homocysteine  (cytosol)